A KEGG organism pathway
Organism: Helicobacter mustelae (Prokaryotes > Bacteria > Campylobacterota > Helicobacter)
Derived from the reference map by orthology, which does not show that the pathway is active here.

Reaction sequence 1
1) Phosphatidate => CDP-diacylglycerol. CTP + Phosphatidate <=> Diphosphate + CDP-diacylglycerol (R01799, EC 2.7.7.41). Catalysed by phosphatidate cytidylyltransferase: cdsA (HMU07930).
2) CDP-diacylglycerol => Phosphatidylserine. CDP-diacylglycerol + L-Serine <=> CMP + Phosphatidylserine (R01800, EC 2.7.8.8). Catalysed by CDP-diacylglycerol---serine O-phosphatidyltransferase: pssA (HMU02210).
3) Phosphatidylserine => Phosphatidylethanolamine. Phosphatidylserine <=> Phosphatidylethanolamine + CO2 (R02055, EC 4.1.1.65). Catalysed by phosphatidylserine decarboxylase: HMU02200, psd (HMU12240).

Further reactions
* 1,2-Diacyl-sn-glycerol => Phosphatidate. ATP + 1,2-Diacyl-sn-glycerol <=> ADP + Phosphatidate (R02240, EC 2.7.1.107). Catalysed by diacylglycerol kinase (ATP): HMU08820.
* sn-Glycero-3-phosphocholine => sn-Glycerol 3-phosphate + Choline. sn-Glycero-3-phosphocholine + H2O <=> Choline + sn-Glycerol 3-phosphate (R01030, EC 3.1.4.46). Catalysed by glycerophosphoryl diester phosphodiesterase: glpQ (HMU00580).
* sn-Glycerol 3-phosphate <=> Glycerone phosphate. sn-Glycerol 3-phosphate + NAD+ <=> Glycerone phosphate + NADH + H+ (R00842, EC 1.1.1.94). Catalysed by glycerol-3-phosphate dehydrogenase (NAD(P)+): gpsA (HMU01880).
* 1-Acyl-sn-glycerol 3-phosphate => Phosphatidate. Phosphatidate + CoA <=> 1-Acyl-sn-glycerol 3-phosphate + Acyl-CoA (R02241, EC 2.3.1.51). Catalysed by 1-acyl-sn-glycerol-3-phosphate acyltransferase: plsC (HMU09420).
* sn-Glycerol 3-phosphate <=> Glycerone phosphate. sn-Glycerol 3-phosphate + NADP+ <=> Glycerone phosphate + NADPH + H+ (R00844, EC 1.1.1.94). Catalysed by glycerol-3-phosphate dehydrogenase (NAD(P)+): gpsA.
* sn-Glycerol 3-phosphate <=> Glycerone phosphate. sn-Glycerol 3-phosphate + FAD <=> Glycerone phosphate + FADH2 (R00848, EC 1.1.5.3). Catalysed by glycerol-3-phosphate dehydrogenase: glpD (HMU04900).
* sn-Glycerol 3-phosphate => 1-Acyl-sn-glycerol 3-phosphate. Acyl phosphate + sn-Glycerol 3-phosphate <=> 1-Acyl-sn-glycerol 3-phosphate + Orthophosphate (R12241, EC 2.3.1.275). Catalysed by acyl phosphate:glycerol-3-phosphate acyltransferase: HMU00700.
* sn-Glycero-3-phosphoethanolamine => Ethanolamine + sn-Glycerol 3-phosphate. sn-Glycero-3-phosphoethanolamine + H2O <=> Ethanolamine + sn-Glycerol 3-phosphate (R01470, EC 3.1.4.46). Catalysed by glycerophosphoryl diester phosphodiesterase: glpQ.
* CDP-diacylglycerol => Phosphatidylglycerophosphate. CDP-diacylglycerol + sn-Glycerol 3-phosphate <=> CMP + Phosphatidylglycerophosphate (R01801, EC 2.7.8.5). Catalysed by CDP-diacylglycerol---glycerol-3-phosphate 3-phosphatidyltransferase: pgsA (HMU04530).
* Phosphatidylglycerophosphate => Phosphatidylglycerol. Phosphatidylglycerophosphate + H2O <=> Phosphatidylglycerol + Orthophosphate (R02029, EC 3.1.3.27). Catalysed by phosphatidylglycerophosphatase A: pgpA (HMU13490).

The pathway described above: Glycerophospholipid metabolism - Helicobacter mustelae
KEGG pathway hms00564
Class: Metabolism > Lipid metabolism

Modules complete in this genome
* Phosphatidylethanolamine (PE) biosynthesis, PA => PS => PE (M00093)
